Gut microbiome atlas model msp_1118: Benzoate degradation
Organism: unclassified Lachnospiraceae (metagenomic species pangenome msp_1118)
6 reactions.
The model file names no subsystems; reactions are grouped by the subsystem or pathway that their identifiers have in BiGG, VMH, KEGG or MetaCyc, so a group may be only a fragment of its pathway.

reaction | equation | compartment | EC | gene rule | PMID
4-hydroxybenzoate,NADH:oxygen oxidoreductase (3-hydroxylating) | NADPH + O2 + H+ + 4-Hydroxybenzoate => H2O + NADP + Protocatechuate | cytosol | 1.14.13.2, 1.14.13.33 | - | -
Protocatechuate:oxygen 3,4-oxidoreductase (decyclizing) | O2 + Protocatechuate => 2 H+ + 3-Carboxy-cis,cis-muconate | cytosol | 1.13.11.3 | - | -
2-Carboxy-2,5-dihydro-5-oxofuran-2-acetate lyase (decyclizing) | 4-Carboxymuconolactone <=> H+ + 3-Carboxy-cis,cis-muconate | cytosol | 5.5.1.2 | - | -
4-Carboxymuconolactone carboxy-lyase | H+ + 4-Carboxymuconolactone <=> CO2 + 3-oxoadipate-enol-lactone | cytosol | 4.1.1.44 | - | -
4-Carboxymethylbut-3-en-4-olide enol-lactonohydrolase | H2O + 3-oxoadipate-enol-lactone => H+ + 3-Oxoadipate | cytosol | 3.1.1.24 | - | -
Succinyl-CoA:3-oxoadipate CoA-transferase | Succinyl-CoA + 3-Oxoadipate <=> Succinate + 3-Oxoadipyl-CoA | cytosol | 2.8.3.6 | - | -